Nitrogen metabolism - Pseudomonas beijingensis
KEGG pathway pbej00910
Organism: Pseudomonas beijingensis (Prokaryotes > Bacteria > other Gammaproteobacteria > Pseudomonas)
Genes are placed on KEGG's reference pathway by orthology. The organism may not use every step.
Only part of this genome's gene assignments is listed here.
Class: Metabolism > Energy metabolism

[Denitrification, nitrate => nitrogen (module M00529, complete in this genome)]
1. Nitrate <=> Nitrite. Nitrite + Acceptor + H2O <=> Nitrate + Reduced acceptor (R00798, EC 1.7.99.-). Catalysed by nitrate reductase / nitrite oxidoreductase, beta subunit: narH (PSH84_17775); assimilatory nitrate reductase catalytic subunit: PSH84_13625; nitrate reductase gamma subunit: narI (PSH84_17785); nitrate reductase (cytochrome): napA (PSH84_21545); nitrate reductase (cytochrome), electron transfer subunit: PSH84_21550.
Alternative to step 1: Nitrate => Nitrite. 2 Ferrocytochrome + Nitrate <=> 2 Ferricytochrome + Nitrite + H2O (R03071, EC 1.9.6.1). Catalysed by nitrate reductase (cytochrome): napA.
2. Nitrite => Nitric oxide. Nitric oxide + H2O + Ferricytochrome c <=> Nitrite + Ferrocytochrome c + H+ (R00783, EC 1.7.2.1). Catalysed by nitrite reductase (NO-forming) / hydroxylamine reductase: nirS (PSH84_17640). Alternatively: Nitric oxide + H2O + Oxidized azurin <=> Nitrite + Reduced azurin + H+ (R00785, EC 1.7.2.1). Catalysed by nitrite reductase (NO-forming) / hydroxylamine reductase: nirS.
3. Nitric oxide => Nitrous oxide. Reaction R00294.
4. Nitrous oxide => Nitrogen. Nitrogen + 2 Ferricytochrome c + H2O <=> Nitrous oxide + 2 Ferrocytochrome c + 2 H+ (R02804, EC 1.7.2.4). Catalysed by nitrous-oxide reductase: nosZ (PSH84_20280).

[Dissimilatory nitrate reduction, nitrate => ammonia (module M00530, complete in this genome)]
1. Nitrate => Nitrite. Reaction R00798 (narH, PSH84_13625, narI, napA, PSH84_21550), as in step 1 of module M00529. Alternatively: Nitrate + Hydroquinone <=> Nitrite + Quinone + H2O (R09497, EC 1.7.5.1). Catalysed by nitrate reductase / nitrite oxidoreductase, beta subunit: narH; nitrate reductase gamma subunit: narI. Alternatively: Reaction R03071 (napA), as in the alternative to step 1 of module M00529.
2. Nitrite => Ammonia. Ammonia + 3 NAD+ + 2 H2O <=> Nitrite + 3 NADH + 3 H+ (R00787, EC 1.7.1.15, 1.7.1.4). Catalysed by nitrite reductase (NADH) large subunit: nirB (PSH84_18605); nitrite reductase (NADH) small subunit: nirD (PSH84_18610); nitrite reductase [NAD(P)H] small subunit: nirD (PSH84_13630); nitrite reductase [NAD(P)H] large subunit: nirB (PSH84_13635).

[Further reactions]
Nitrite => Ammonia. Ammonia + 3 NADP+ + 2 H2O <=> Nitrite + 3 NADPH + 3 H+ (R00789, EC 1.7.1.4). Catalysed by nitrite reductase [NAD(P)H] small subunit: nirD; nitrite reductase [NAD(P)H] large subunit: nirB.
Ammonia => L-Glutamine. ATP + L-Glutamate + Ammonia <=> ADP + Orthophosphate + L-Glutamine (R00253, EC 6.3.1.2). Catalysed by glutamine synthetase: PSH84_27225.
L-Glutamate <=> Ammonia. L-Glutamate + NADP+ + H2O <=> 2-Oxoglutarate + Ammonia + NADPH + H+ (R00248, EC 1.4.1.13). Catalysed by glutamate synthase (NADPH) large chain: gltB (PSH84_06815).
L-Glutamine => L-Glutamate. 2 L-Glutamate + NADP+ <=> L-Glutamine + 2-Oxoglutarate + NADPH + H+ (R00114, EC 1.4.1.13). Catalysed by glutamate synthase (NADPH) large chain: gltB.
CO2 => HCO3-. HCO3- + H+ <=> CO2 + H2O (R10092, EC 4.2.1.1). Catalysed by carbonic anhydrase: can (PSH84_00865).
Hydroxylamine => Ammonia. Ammonia + NAD+ + H2O <=> Hydroxylamine + NADH + H+ (R00143, EC 1.7.99.1). Catalysed by nitrite reductase (NO-forming) / hydroxylamine reductase: nirS.

[Modules complete in this genome]
Denitrification, nitrate => nitrogen (M00529)
Assimilatory nitrate reduction, nitrate => ammonia (M00531)
Dissimilatory nitrate reduction, nitrate => ammonia (M00530)
